Phospholipid metabolism in Intestinibaculum porci

Class: Lipid metabolism. Proteins placed by automatic annotation (unreviewed entries).

Member: acyl phosphate:glycerol-3-phosphate acyltransferase (EC 2.3.1.275). Genes: plsY1 (SG0102_08400, A0A3G9J548), plsY (SG0102_14780, A0A3G9JUG3)
  an acyl phosphate + sn-glycerol 3-phosphate = a 1-acyl-sn-glycero-3-phosphate + phosphate [RHEA:34075]
Member: phosphate acyltransferase (EC 2.3.1.274). Genes: plsX (SG0102_10860, A0A3G9J6A4)
  a fatty acyl-[ACP] + phosphate = an acyl phosphate + holo-[ACP] [RHEA:42292]
